MapMan bin: Carbohydrate metabolism > nucleotide sugar biosynthesis > UDP-D-glucuronic acid biosynthesis > myo-inositol oxidation pathway (MIOP) > multifunctional UDP-monosaccharide pyrophosphorylase
Species: Acer truncatum
Database: MapMan bin assignment (PLAZA 5.0)
Identifier: 3.13.3.2.3
Parent bin: Carbohydrate metabolism > nucleotide sugar biosynthesis > UDP-D-glucuronic acid biosynthesis > myo-inositol oxidation pathway (MIOP)

Genes assigned to this bin (1):
- Atru.chr13.1591
